Fatty acid beta-oxidation in Tumebacillus algifaecis

Class: Lipid metabolism. Proteins placed by automatic annotation (unreviewed entries).

Member: 3-hydroxyacyl-CoA dehydrogenase (EC 1.1.1.35). Genes: CIG75_16155 (A0A223D3Y1)
  a (3S)-3-hydroxyacyl-CoA + NAD(+) = a 3-oxoacyl-CoA + NADH + H(+) [RHEA:22432]
